Rhof
Organism: Mus musculus (translated from human by orthology)
Identifier: Q8BYP3
Protein name: Rho-related GTP-binding protein RhoF

Regulation collected from pathway and interaction resources:
- Ar (Androgen receptor) regulates transcription of Rhof [HTRIdb; PMID 20610535]
- Foxp3 (Forkhead box protein P3) regulates transcription of Rhof [HTRIdb; PMID 20554955]